Vitamin B6 metabolism - Brenneria goodwinii
KEGG pathway bgj00750
Organism: Brenneria goodwinii (Prokaryotes > Bacteria > Enterobacteria > Brenneria)
The steps and any description are KEGG's general ones. This genome's genes are matched to them by orthology.
Only part of this genome's gene assignments is listed here.
Class: Metabolism > Metabolism of cofactors and vitamins

[Pyridoxal phosphate biosynthesis, erythrose-4P => pyridoxal-P (module M00124, complete in this genome)]
(1) D-Erythrose 4-phosphate <=> 4-Phospho-D-erythronate. D-Erythrose 4-phosphate + NAD+ + H2O <=> 4-Phospho-D-erythronate + NADH + H+ (R01825, EC 1.2.1.72). Catalysed by D-erythrose 4-phosphate dehydrogenase: gapA (AWC36_22040).
(2) 4-Phospho-D-erythronate <=> 2-Oxo-3-hydroxy-4-phosphobutanoate. 4-Phospho-D-erythronate + NAD+ <=> 2-Oxo-3-hydroxy-4-phosphobutanoate + NADH + H+ (R04210, EC 1.1.1.290). Catalysed by erythronate-4-phosphate dehydrogenase: AWC36_03025.
(3) 2-Oxo-3-hydroxy-4-phosphobutanoate <=> O-Phospho-4-hydroxy-L-threonine. O-Phospho-4-hydroxy-L-threonine + 2-Oxoglutarate <=> 2-Oxo-3-hydroxy-4-phosphobutanoate + L-Glutamate (R05085, EC 2.6.1.52). Catalysed by phosphoserine aminotransferase: AWC36_09235.
(4) O-Phospho-4-hydroxy-L-threonine => 2-Amino-3-oxo-4-phosphonooxybutyrate. O-Phospho-4-hydroxy-L-threonine + NAD+ <=> 2-Amino-3-oxo-4-phosphonooxybutyrate + NADH + H+ (R05681, EC 1.1.1.262). Catalysed by 4-hydroxythreonine-4-phosphate dehydrogenase: pdxA (AWC36_22505).
(5) 2-Amino-3-oxo-4-phosphonooxybutyrate => 3-Amino-2-oxopropyl phosphate. 2-Amino-3-oxo-4-phosphonooxybutyrate <=> 3-Amino-2-oxopropyl phosphate + CO2 (R07406, EC 1.1.1.262). Catalysed by 4-hydroxythreonine-4-phosphate dehydrogenase: pdxA.
(6) 3-Amino-2-oxopropyl phosphate => Pyridoxine phosphate. 3-Amino-2-oxopropyl phosphate + 1-Deoxy-D-xylulose 5-phosphate <=> Pyridoxine phosphate + Orthophosphate + 2 H2O (R05838, EC 2.6.99.2). Catalysed by pyridoxine 5-phosphate synthase: AWC36_01885.
(7) Pyridoxine phosphate => Pyridoxal phosphate. Pyridoxine phosphate + Oxygen <=> Hydrogen peroxide + Pyridoxal phosphate (R00278, EC 1.4.3.5). Catalysed by pyridoxamine 5'-phosphate oxidase: AWC36_06545.

[Further reactions]
O-Phospho-4-hydroxy-L-threonine => 4-Hydroxy-L-threonine. O-Phospho-4-hydroxy-L-threonine + H2O <=> 4-Hydroxy-L-threonine + Orthophosphate (R05086, EC 4.2.3.1). Catalysed by threonine synthase: AWC36_22375.
Pyridoxal => Pyridoxal phosphate. ATP + Pyridoxal <=> ADP + Pyridoxal phosphate (R00174, EC 2.7.1.35). Catalysed by pyridoxine kinase: AWC36_06555.
Pyridoxine <=> Pyridoxal. Pyridoxine + Oxygen <=> Pyridoxal + Hydrogen peroxide (R01711, EC 1.4.3.5). Catalysed by pyridoxamine 5'-phosphate oxidase: AWC36_06545.
Pyridoxine => Pyridoxine phosphate. ATP + Pyridoxine <=> ADP + Pyridoxine phosphate (R01909, EC 2.7.1.35). Catalysed by pyridoxine kinase: AWC36_06555.
Pyridoxamine phosphate => Pyridoxal phosphate. Pyridoxamine phosphate + H2O + Oxygen <=> Pyridoxal phosphate + Ammonia + Hydrogen peroxide (R00277, EC 1.4.3.5). Catalysed by pyridoxamine 5'-phosphate oxidase: AWC36_06545.
Pyridoxamine <=> Pyridoxal. Pyridoxamine + H2O + Oxygen <=> Pyridoxal + Ammonia + Hydrogen peroxide (R01710, EC 1.4.3.5). Catalysed by pyridoxamine 5'-phosphate oxidase: AWC36_06545.
Pyridoxamine => Pyridoxamine phosphate. ATP + Pyridoxamine <=> ADP + Pyridoxamine phosphate (R02493, EC 2.7.1.35). Catalysed by pyridoxine kinase: AWC36_06555.

[Modules complete in this genome]
Pyridoxal phosphate biosynthesis, erythrose-4P => pyridoxal-P (M00124)
